Peptidoglycan biosynthesis - Aliiglaciecola sp. LCG003
KEGG pathway alii00550
Organism: Aliiglaciecola sp. LCG003 (Prokaryotes > Bacteria > other Gammaproteobacteria > Aliiglaciecola)
The steps and any description are KEGG's general ones. This genome's genes are matched to them by orthology.
Class: Metabolism > Glycan biosynthesis and metabolism

Peptidoglycan is a macromolecule made of long aminosugar strands cross-linked by short peptides. It forms the cell wall in bacteria surrounding the cytoplasmic membrane. The glycan strands are typically comprised of repeating N-acetylglucosamine (GlcNAc) and N-acetylmuramic acid (MurNAc) disaccharides. Each MurNAc is linked to a peptide of three to five amino acid residues. Disaccharide subunits are first assembled on the cytoplasmic side of the bacterial membrane on a polyisoprenoid anchor (lipid I and II). Polymerization of disaccharide subunits by transglycosylases and cross-linking of glycan strands by transpeptidases occur on the other side of the membrane. Bacterial cell wall biosynthesis inhibitors form a major class of antibiotics.

Reactions:
* UDP-N-acetyl-alpha-D-glucosamine => UDP-N-acetyl-3-(1-carboxyvinyl)-D-glucosamine. Phosphoenolpyruvate + UDP-N-acetyl-alpha-D-glucosamine <=> UDP-N-acetyl-3-(1-carboxyvinyl)-D-glucosamine + Orthophosphate (R00660, EC 2.5.1.7). Catalysed by UDP-N-acetylglucosamine 1-carboxyvinyltransferase: murA (QR722_16160).
* UDP-N-acetyl-3-(1-carboxyvinyl)-D-glucosamine => UDP-N-acetylmuramate. UDP-N-acetylmuramate + NAD+ <=> UDP-N-acetyl-3-(1-carboxyvinyl)-D-glucosamine + NADH + H+ (R03191, EC 1.3.1.98). Catalysed by UDP-N-acetylmuramate dehydrogenase: murB (QR722_16085).
* UDP-N-acetylmuramate => UDP-N-acetylmuramoyl-L-alanine. ATP + UDP-N-acetylmuramate + L-Alanine <=> ADP + Orthophosphate + UDP-N-acetylmuramoyl-L-alanine (R03193, EC 6.3.2.8). Catalysed by UDP-N-acetylmuramate--alanine ligase: murC (QR722_15485).
* UDP-N-acetylmuramoyl-L-alanine => UDP-N-acetylmuramoyl-L-alanyl-D-glutamate. ATP + UDP-N-acetylmuramoyl-L-alanine + D-Glutamate <=> ADP + Orthophosphate + UDP-N-acetylmuramoyl-L-alanyl-D-glutamate (R02783, EC 6.3.2.9). Catalysed by UDP-N-acetylmuramoylalanine--D-glutamate ligase: murD (QR722_15500).
* UDP-N-acetylmuramoyl-L-alanyl-gamma-D-glutamyl-L-lysine + D-Alanyl-D-alanine => UDPMurNAc(oyl-L-Ala-D-gamma-Glu-L-Lys-D-Ala-D-Ala). ATP + UDP-N-acetylmuramoyl-L-alanyl-gamma-D-glutamyl-L-lysine + D-Alanyl-D-alanine <=> ADP + Orthophosphate + UDPMurNAc(oyl-L-Ala-D-gamma-Glu-L-Lys-D-Ala-D-Ala) (R04573, EC 6.3.2.10). Catalysed by UDP-N-acetylmuramoyl-tripeptide--D-alanyl-D-alanine ligase: murF (QR722_15510).
* UDPMurNAc(oyl-L-Ala-D-gamma-Glu-L-Lys-D-Ala-D-Ala) + di-trans,poly-cis-Undecaprenyl phosphate => MurAc(oyl-L-Ala-D-gamma-Glu-L-Lys-D-Ala-D-Ala)-diphospho-undecaprenol. UDPMurNAc(oyl-L-Ala-D-gamma-Glu-L-Lys-D-Ala-D-Ala) + di-trans,poly-cis-Undecaprenyl phosphate <=> UMP + MurAc(oyl-L-Ala-D-gamma-Glu-L-Lys-D-Ala-D-Ala)-diphospho-undecaprenol (R05629, EC 2.7.8.13). Catalysed by phospho-N-acetylmuramoyl-pentapeptide-transferase: mraY (QR722_15505).
* MurAc(oyl-L-Ala-D-gamma-Glu-L-Lys-D-Ala-D-Ala)-diphospho-undecaprenol => Undecaprenyl-diphospho-N-acetylmuramoyl-(N-acetylglucosamine)-L-alanyl-gamma-D-glutamyl-L-lysyl-D-alanyl-D-alanine. MurAc(oyl-L-Ala-D-gamma-Glu-L-Lys-D-Ala-D-Ala)-diphospho-undecaprenol + UDP-N-acetyl-alpha-D-glucosamine <=> Undecaprenyl-diphospho-N-acetylmuramoyl-(N-acetylglucosamine)-L-alanyl-gamma-D-glutamyl-L-lysyl-D-alanyl-D-alanine + UDP (R05662, EC 2.4.1.227). Catalysed by UDP-N-acetylglucosamine--N-acetylmuramyl-(pentapeptide) pyrophosphoryl-undecaprenol N-acetylglucosamine transferase: murG (QR722_15490).
* UDP-N-acetylmuramoyl-L-alanyl-D-glutamate => UDP-N-acetylmuramoyl-L-alanyl-gamma-D-glutamyl-meso-2,6-diaminopimelate. ATP + UDP-N-acetylmuramoyl-L-alanyl-D-glutamate + meso-2,6-Diaminoheptanedioate <=> ADP + Orthophosphate + UDP-N-acetylmuramoyl-L-alanyl-gamma-D-glutamyl-meso-2,6-diaminopimelate (R02788, EC 6.3.2.13). Catalysed by UDP-N-acetylmuramoyl-L-alanyl-D-glutamate--2,6-diaminopimelate ligase: QR722_15515.
* UDP-N-acetylmuramoyl-L-alanyl-gamma-D-glutamyl-meso-2,6-diaminopimelate + D-Alanyl-D-alanine => UDP-N-acetylmuramoyl-L-alanyl-D-glutamyl-6-carboxy-L-lysyl-D-alanyl-D-alanine. ATP + UDP-N-acetylmuramoyl-L-alanyl-gamma-D-glutamyl-meso-2,6-diaminopimelate + D-Alanyl-D-alanine <=> ADP + Orthophosphate + UDP-N-acetylmuramoyl-L-alanyl-D-glutamyl-6-carboxy-L-lysyl-D-alanyl-D-alanine (R04617, EC 6.3.2.10). Catalysed by UDP-N-acetylmuramoyl-tripeptide--D-alanyl-D-alanine ligase: murF.
* UDP-N-acetylmuramoyl-L-alanyl-D-glutamyl-6-carboxy-L-lysyl-D-alanyl-D-alanine + di-trans,poly-cis-Undecaprenyl phosphate => Undecaprenyl-diphospho-N-acetylmuramoyl-L-alanyl-D-glutamyl-meso-2,6-diaminopimeloyl-D-alanyl-D-alanine. UDP-N-acetylmuramoyl-L-alanyl-D-glutamyl-6-carboxy-L-lysyl-D-alanyl-D-alanine + di-trans,poly-cis-Undecaprenyl phosphate <=> UMP + Undecaprenyl-diphospho-N-acetylmuramoyl-L-alanyl-D-glutamyl-meso-2,6-diaminopimeloyl-D-alanyl-D-alanine (R05630, EC 2.7.8.13). Catalysed by phospho-N-acetylmuramoyl-pentapeptide-transferase: mraY.
* Undecaprenyl-diphospho-N-acetylmuramoyl-L-alanyl-D-glutamyl-meso-2,6-diaminopimeloyl-D-alanyl-D-alanine => Undecaprenyl-diphospho-N-acetylmuramoyl-(N-acetylglucosamine)-L-alanyl-D-glutamyl-meso-2,6-diaminopimeloyl-D-alanyl-D-alanine. Undecaprenyl-diphospho-N-acetylmuramoyl-L-alanyl-D-glutamyl-meso-2,6-diaminopimeloyl-D-alanyl-D-alanine + UDP-N-acetyl-alpha-D-glucosamine <=> Undecaprenyl-diphospho-N-acetylmuramoyl-(N-acetylglucosamine)-L-alanyl-D-glutamyl-meso-2,6-diaminopimeloyl-D-alanyl-D-alanine + UDP (R05032, EC 2.4.1.227). Catalysed by UDP-N-acetylglucosamine--N-acetylmuramyl-(pentapeptide) pyrophosphoryl-undecaprenol N-acetylglucosamine transferase: murG.
* UDP-N-acetyl-3-(1-carboxyvinyl)-D-glucosamine => UDP-N-acetylmuramate. UDP-N-acetylmuramate + NADP+ <=> UDP-N-acetyl-3-(1-carboxyvinyl)-D-glucosamine + NADPH + H+ (R03192, EC 1.3.1.98). Catalysed by UDP-N-acetylmuramate dehydrogenase: murB.
* D-Alanine <=> D-Alanyl-D-alanine. ATP + 2 D-Alanine <=> ADP + Orthophosphate + D-Alanyl-D-alanine (R01150, EC 6.3.2.4). Catalysed by D-alanine-D-alanine ligase: QR722_15480.
* trans,trans-Farnesyl diphosphate => di-trans,poly-cis-Undecaprenyl diphosphate. trans,trans-Farnesyl diphosphate + 8 Isopentenyl diphosphate <=> di-trans,poly-cis-Undecaprenyl diphosphate + 8 Diphosphate (R06447, EC 2.5.1.31). Catalysed by undecaprenyl diphosphate synthase: uppS (QR722_14475).
* di-trans,poly-cis-Undecaprenyl diphosphate => di-trans,poly-cis-Undecaprenyl phosphate. di-trans,poly-cis-Undecaprenyl diphosphate + H2O <=> di-trans,poly-cis-Undecaprenyl phosphate + Orthophosphate (R05627, EC 3.6.1.27). Catalysed by undecaprenyl-diphosphatase: QR722_15750; undecaprenyl-diphosphatase: QR722_01110, QR722_08360.

Other genes on the map:
* QR722_02975: PBP1A family penicillin-binding protein [K05366; EC 2.4.99.28, 3.4.16.4]
* mrcB (QR722_02770): penicillin-binding protein 1B [K05365; EC 2.4.99.28, 3.4.16.4]
* mrdA (QR722_10640): penicillin-binding protein 2 [K05515; EC 3.4.16.4]
* QR722_15520: penicillin-binding transpeptidase domain-containing protein [K03587; EC 3.4.16.4]
* QR722_10660: serine hydrolase [K07258; EC 3.4.16.4]
